Sarnp
Organism: Rattus norvegicus (translated from human by orthology)
Identifier: A0A8I6AKB7

Regulation collected from pathway and interaction resources:
Signalling regulators without a cited paper, each activates Sarnp: Epo [Wang]
Binding partners, no direction known: A0A8I6AKU4 [BioGRID, HINT, HPRD, HuRI, IntAct, SPIKE; PMID 37578863, 15338056, 33961781, 35271311, 14667819, 32296183]; Ddx39a [HINT, HPRD, IntAct, Lit-BM-17; PMID 15338056, 17196963, 30217970, 33961781, 16189514, 25416956]